A KEGG organism pathway
Organism: Brachyspira murdochii (Prokaryotes > Bacteria > Spirochaetota > Brachyspira)
The steps and any description are KEGG's general ones. This genome's genes are matched to them by orthology.

Reaction sequence 1:
1) D-Galactose <=> alpha-D-Galactose (R10619, EC 5.1.3.3). Catalysed by aldose 1-epimerase: Bmur_2051, Bmur_0348.
2) alpha-D-Galactose => alpha-D-Galactose 1-phosphate. ATP + alpha-D-Galactose <=> ADP + alpha-D-Galactose 1-phosphate (R01092, EC 2.7.1.6). Catalysed by galactokinase: Bmur_2677, Bmur_0388.
3) alpha-D-Galactose 1-phosphate + UDP-glucose <=> UDP-alpha-D-galactose + D-Glucose 1-phosphate. UDP-glucose + alpha-D-Galactose 1-phosphate <=> D-Glucose 1-phosphate + UDP-alpha-D-galactose (R00955, EC 2.7.7.12). Catalysed by UDPglucose--hexose-1-phosphate uridylyltransferase: Bmur_0457, Bmur_0698.
4) UDP-alpha-D-galactose <=> UDP-glucose. UDP-glucose <=> UDP-alpha-D-galactose (R00291, EC 5.1.3.2). Catalysed by UDP-glucose 4-epimerase: Bmur_1662.

Further reactions:
D-Tagatose 6-phosphate <=> D-Tagatose 1,6-bisphosphate. D-Tagatose 6-phosphate + ATP <=> D-Tagatose 1,6-bisphosphate + ADP (R03236, EC 2.7.1.11). Catalysed by 6-phosphofructokinase 1: Bmur_2362.
D-Tagatose 6-phosphate <=> D-Tagatose 1,6-bisphosphate. CTP + D-Tagatose 6-phosphate <=> CDP + D-Tagatose 1,6-bisphosphate (R03237, EC 2.7.1.11). Catalysed by 6-phosphofructokinase 1: Bmur_2362.
D-Tagatose 6-phosphate <=> D-Tagatose 1,6-bisphosphate. UTP + D-Tagatose 6-phosphate <=> UDP + D-Tagatose 1,6-bisphosphate (R03238, EC 2.7.1.11). Catalysed by 6-phosphofructokinase 1: Bmur_2362.
D-Tagatose 6-phosphate <=> D-Tagatose 1,6-bisphosphate. ITP + D-Tagatose 6-phosphate <=> IDP + D-Tagatose 1,6-bisphosphate (R03239, EC 2.7.1.11). Catalysed by 6-phosphofructokinase 1: Bmur_2362.
Lactose => alpha-D-Glucose + D-Galactose. Lactose + H2O <=> alpha-D-Glucose + D-Galactose (R01678, EC 3.2.1.23). Catalysed by beta-galactosidase: Bmur_0951.
alpha-D-Glucose <=> alpha-D-Glucose 6-phosphate. ATP + alpha-D-Glucose <=> ADP + alpha-D-Glucose 6-phosphate (R01786, EC 2.7.1.2). Catalysed by glucokinase: Bmur_2714.
Galactan => D-Galactose. Galactan + H2O <=> D-Galactose + Galactan (R01105, EC 3.2.1.23). Catalysed by beta-galactosidase: Bmur_0951.
Sucrose => D-Glucose + D-Fructose. Sucrose + H2O <=> D-Fructose + D-Glucose (R00801, EC 3.2.1.26). Catalysed by beta-fructofuranosidase: Bmur_0254.
Raffinose => Melibiose. Raffinose + H2O <=> Melibiose + D-Fructose (R02410, EC 3.2.1.26). Catalysed by beta-fructofuranosidase: Bmur_0254.
Stachyose => D-Gal alpha 1->6D-Gal alpha 1->6D-Glucose. Stachyose + H2O <=> D-Gal alpha 1->6D-Gal alpha 1->6D-Glucose + D-Fructose (R03635, EC 3.2.1.26). Catalysed by beta-fructofuranosidase: Bmur_0254.
D-Glucose 1-phosphate <=> alpha-D-Glucose 6-phosphate (R00959, EC 5.4.2.2). Catalysed by phosphoglucomutase: Bmur_2071.

The pathway described above: Galactose metabolism - Brachyspira murdochii
KEGG pathway brm00052
Class: Metabolism > Carbohydrate metabolism

Modules complete in this genome:
Galactose degradation, Leloir pathway, galactose => alpha-D-glucose-1P (M00632)
UDP-Gal biosynthesis, Gal => UDP-Gal (M00554)
